Organism: Ruegeria arenilitoris. Proteins placed by automatic annotation (unreviewed entries).

Sub-pathway: 1-deoxy-D-xylulose 5-phosphate from D-glyceraldehyde 3-phosphate and pyruvate
Step 1 of 1: 1-deoxy-D-xylulose-5-phosphate synthase (EC 2.2.1.7). Genes: dxs (RUA8715_02501, A0A238KRD4)
  D-glyceraldehyde 3-phosphate + pyruvate + H(+) = 1-deoxy-D-xylulose 5-phosphate + CO2 [RHEA:12605]

Pathway: 1-deoxy-D-xylulose 5-phosphate biosynthesis (metabolic intermediate biosynthesis) in Ruegeria arenilitoris.
